L-threonine biosynthesis in Corticimicrobacter populi

Class: Amino-acid biosynthesis. Proteins placed by automatic annotation (unreviewed entries).

Sub-pathway: L-threonine from L-aspartate
Step 1 of 5: aspartate kinase (EC 2.7.2.4). Genes: DD235_11750 (A0A2V1K1T0)
  L-aspartate + ATP = 4-phospho-L-aspartate + ADP [RHEA:23776]
Step 2 of 5: aspartate-semialdehyde dehydrogenase (EC 1.2.1.11). Genes: asd (DD235_09405, A0A2V1JZK3)
  L-aspartate 4-semialdehyde + phosphate + NADP(+) = 4-phospho-L-aspartate + NADPH + H(+) [RHEA:24284]
Step 4 of 5: homoserine kinase (EC 2.7.1.39). Genes: thrB (DD235_09475, A0A2V1K0E5)
  L-homoserine + ATP = O-phospho-L-homoserine + ADP + H(+) [RHEA:13985]

Not placed at a step:
Other members. Genes: DD235_04670 (A0A2V1K2W6)
